A KEGG organism pathway
Organism: Paracoccus methylovorus (Prokaryotes > Bacteria > Alphaproteobacteria > Paracoccus)
Genes are placed on KEGG's reference pathway by orthology. The organism may not use every step.

Reaction sequence 1:
1. 5-Phospho-alpha-D-ribose 1-diphosphate + L-Glutamine => 5-Phosphoribosylamine. 5-Phosphoribosylamine + Diphosphate + L-Glutamate <=> L-Glutamine + 5-Phospho-alpha-D-ribose 1-diphosphate + H2O (R01072, EC 2.4.2.14). Catalysed by amidophosphoribosyltransferase: JWJ88_04675.
2. 5-Phosphoribosylamine => 5'-Phosphoribosylglycinamide. ATP + 5-Phosphoribosylamine + Glycine <=> ADP + Orthophosphate + 5'-Phosphoribosylglycinamide (R04144, EC 6.3.4.13). Catalysed by phosphoribosylamine---glycine ligase: purD (JWJ88_05180).
3. 5'-Phosphoribosylglycinamide => 5'-Phosphoribosyl-N-formylglycinamide. 10-Formyltetrahydrofolate + 5'-Phosphoribosylglycinamide <=> Tetrahydrofolate + 5'-Phosphoribosyl-N-formylglycinamide (R04325, EC 2.1.2.2). Catalysed by phosphoribosylglycinamide formyltransferase 1: JWJ88_04615.
4. 5'-Phosphoribosyl-N-formylglycinamide => 2-(Formamido)-N1-(5'-phosphoribosyl)acetamidine. ATP + 5'-Phosphoribosyl-N-formylglycinamide + L-Glutamine + H2O <=> ADP + Orthophosphate + 2-(Formamido)-N1-(5'-phosphoribosyl)acetamidine + L-Glutamate (R04463, EC 6.3.5.3). Catalysed by phosphoribosylformylglycinamidine synthase subunit PurS: purS (JWJ88_13380); phosphoribosylformylglycinamidine synthase subunit PurQ / glutaminase: purQ (JWJ88_20235); phosphoribosylformylglycinamidine synthase subunit PurL: purL (JWJ88_06455).
5. 2-(Formamido)-N1-(5'-phosphoribosyl)acetamidine => Aminoimidazole ribotide. ATP + 2-(Formamido)-N1-(5'-phosphoribosyl)acetamidine <=> ADP + Orthophosphate + Aminoimidazole ribotide (R04208, EC 6.3.3.1). Catalysed by phosphoribosylformylglycinamidine cyclo-ligase: JWJ88_04610.
6. Aminoimidazole ribotide => 5-Carboxyamino-1-(5-phospho-D-ribosyl)imidazole. ATP + Aminoimidazole ribotide + HCO3- <=> ADP + Orthophosphate + 5-Carboxyamino-1-(5-phospho-D-ribosyl)imidazole (R07404, EC 6.3.4.18). Catalysed by 5-(carboxyamino)imidazole ribonucleotide synthase: JWJ88_08215.
7. 5-Carboxyamino-1-(5-phospho-D-ribosyl)imidazole <=> 1-(5-Phospho-D-ribosyl)-5-amino-4-imidazolecarboxylate (R07405, EC 5.4.99.18). Catalysed by 5-(carboxyamino)imidazole ribonucleotide mutase: purE (JWJ88_08220).
8. 1-(5-Phospho-D-ribosyl)-5-amino-4-imidazolecarboxylate <=> 1-(5'-Phosphoribosyl)-5-amino-4-(N-succinocarboxamide)-imidazole. ATP + 1-(5-Phospho-D-ribosyl)-5-amino-4-imidazolecarboxylate + L-Aspartate <=> ADP + Orthophosphate + 1-(5'-Phosphoribosyl)-5-amino-4-(N-succinocarboxamide)-imidazole (R04591, EC 6.3.2.6). Catalysed by phosphoribosylaminoimidazole-succinocarboxamide synthase: JWJ88_13375.
9. 1-(5'-Phosphoribosyl)-5-amino-4-(N-succinocarboxamide)-imidazole <=> 1-(5'-Phosphoribosyl)-5-amino-4-imidazolecarboxamide. 1-(5'-Phosphoribosyl)-5-amino-4-(N-succinocarboxamide)-imidazole <=> Fumarate + 1-(5'-Phosphoribosyl)-5-amino-4-imidazolecarboxamide (R04559, EC 4.3.2.2). Catalysed by adenylosuccinate lyase: JWJ88_13920.
10. 1-(5'-Phosphoribosyl)-5-amino-4-imidazolecarboxamide => 1-(5'-Phosphoribosyl)-5-formamido-4-imidazolecarboxamide. 10-Formyltetrahydrofolate + 1-(5'-Phosphoribosyl)-5-amino-4-imidazolecarboxamide <=> Tetrahydrofolate + 1-(5'-Phosphoribosyl)-5-formamido-4-imidazolecarboxamide (R04560, EC 2.1.2.3). Catalysed by phosphoribosylaminoimidazolecarboxamide formyltransferase / IMP cyclohydrolase: purH (JWJ88_00470).
11. 1-(5'-Phosphoribosyl)-5-formamido-4-imidazolecarboxamide <=> IMP. IMP + H2O <=> 1-(5'-Phosphoribosyl)-5-formamido-4-imidazolecarboxamide (R01127, EC 3.5.4.10). Catalysed by phosphoribosylaminoimidazolecarboxamide formyltransferase / IMP cyclohydrolase: purH.

Reaction sequence 2 (genes listed for only part of it):
1. AMP => IMP. Reaction R00181. No gene is listed for this step.
2. IMP => Inosine. IMP + H2O <=> Inosine + Orthophosphate (R01126, EC 3.1.3.5). Catalysed by 5'/3'-nucleotidase: surE (JWJ88_00395); 5'-nucleotidase / UDP-sugar diphosphatase: JWJ88_13270.
3. From the substrate of step 1: AMP => Adenosine. AMP + H2O <=> Adenosine + Orthophosphate (R00183, EC 3.1.3.5). Catalysed by 5'/3'-nucleotidase: surE; 5'-nucleotidase / UDP-sugar diphosphatase: JWJ88_13270.
4. Adenosine => Inosine. Adenosine + H2O <=> Inosine + Ammonia (R01560, EC 3.5.4.4). Catalysed by adenosine deaminase: JWJ88_08305; purine-nucleoside/S-methyl-5'-thioadenosine phosphorylase / adenosine deaminase: pgeF (JWJ88_08255).
5. Inosine <=> Hypoxanthine. Inosine + Orthophosphate <=> Hypoxanthine + alpha-D-Ribose 1-phosphate (R01863, EC 2.4.2.1). Catalysed by purine-nucleoside phosphorylase: JWJ88_01795; purine-nucleoside/S-methyl-5'-thioadenosine phosphorylase / adenosine deaminase: pgeF.
6. Hypoxanthine => Xanthine. Hypoxanthine + NAD+ + H2O <=> Xanthine + NADH + H+ (R01768, EC 1.17.1.4). Catalysed by xanthine dehydrogenase small subunit: xdhA (JWJ88_04535); xanthine dehydrogenase large subunit: xdhB (JWJ88_04530).
7. Xanthine => Urate. Xanthine + NAD+ + H2O <=> Urate + NADH + H+ (R02103, EC 1.17.1.4). Catalysed by xanthine dehydrogenase small subunit: xdhA; xanthine dehydrogenase large subunit: xdhB.

Reaction sequence 3:
1. IMP => Xanthosine 5'-phosphate. IMP + NAD+ + H2O <=> Xanthosine 5'-phosphate + NADH + H+ (R01130, EC 1.1.1.205). Catalysed by IMP dehydrogenase: guaB (JWJ88_02140).
2. Xanthosine 5'-phosphate => GMP. ATP + Xanthosine 5'-phosphate + Ammonia <=> AMP + Diphosphate + GMP (R01230, EC 6.3.5.2). Catalysed by GMP synthase (glutamine-hydrolysing): guaA (JWJ88_16930). Alternatively: ATP + Xanthosine 5'-phosphate + L-Glutamine + H2O <=> AMP + Diphosphate + GMP + L-Glutamate (R01231, EC 6.3.5.2). Catalysed by GMP synthase (glutamine-hydrolysing): guaA.
3. GMP <=> GDP. ATP + GMP <=> ADP + GDP (R00332, EC 2.7.4.8). Catalysed by guanylate kinase: gmk (JWJ88_04660).
4. GDP <=> GTP. ATP + GDP <=> ADP + GTP (R00330, EC 2.7.4.6). Catalysed by nucleoside-diphosphate kinase: ndk (JWJ88_18250).

Reaction sequence 4:
1. IMP => N6-(1,2-Dicarboxyethyl)-AMP. GTP + IMP + L-Aspartate <=> GDP + Orthophosphate + N6-(1,2-Dicarboxyethyl)-AMP (R01135, EC 6.3.4.4). Catalysed by adenylosuccinate synthase: JWJ88_02185.
2. N6-(1,2-Dicarboxyethyl)-AMP => AMP. N6-(1,2-Dicarboxyethyl)-AMP <=> Fumarate + AMP (R01083, EC 4.3.2.2). Catalysed by adenylosuccinate lyase: JWJ88_13920.
3. AMP <=> ADP. ATP + AMP <=> 2 ADP (R00127, EC 2.7.4.3). Catalysed by adenylate kinase: JWJ88_02920.
4. ADP <=> ATP. ATP + NDP <=> ADP + Nucleoside triphosphate (R00331, EC 2.7.4.6). Catalysed by nucleoside-diphosphate kinase: ndk.

Reaction sequence 5:
1. ADP => dADP. dADP + Thioredoxin disulfide + H2O <=> Thioredoxin + ADP (R02017, EC 1.17.4.1). Catalysed by ribonucleoside-diphosphate reductase alpha chain: nrdE (JWJ88_16195), JWJ88_18180, JWJ88_07475; ribonucleoside-diphosphate reductase beta chain: nrdF (JWJ88_16190).
2. dADP <=> dATP. ATP + dADP <=> ADP + dATP (R01137, EC 2.7.4.6). Catalysed by nucleoside-diphosphate kinase: ndk.
3. New starting compound: GDP => dGDP. dGDP + Thioredoxin disulfide + H2O <=> GDP + Thioredoxin (R02019, EC 1.17.4.1). Catalysed by ribonucleoside-diphosphate reductase alpha chain: nrdE, JWJ88_18180, JWJ88_07475; ribonucleoside-diphosphate reductase beta chain: nrdF.
4. dGDP <=> dGTP. ATP + dGDP <=> ADP + dGTP (R01857, EC 2.7.4.6). Catalysed by nucleoside-diphosphate kinase: ndk.
5. New starting compound: CDP => dCDP. dCDP + Thioredoxin disulfide + H2O <=> Thioredoxin + CDP (R02024, EC 1.17.4.1). Catalysed by ribonucleoside-diphosphate reductase alpha chain: nrdE, JWJ88_18180, JWJ88_07475; ribonucleoside-diphosphate reductase beta chain: nrdF.
6. dCDP => dCTP. ATP + dCDP <=> ADP + dCTP (R02326, EC 2.7.4.6). Catalysed by nucleoside-diphosphate kinase: ndk.
7. New starting compound: UDP => dUDP. dUDP + Thioredoxin disulfide + H2O <=> Thioredoxin + UDP (R02018, EC 1.17.4.1). Catalysed by ribonucleoside-diphosphate reductase alpha chain: nrdE, JWJ88_18180, JWJ88_07475; ribonucleoside-diphosphate reductase beta chain: nrdF.
8. dUDP => dUTP. ATP + dUDP <=> ADP + dUTP (R02331, EC 2.7.4.6). Catalysed by nucleoside-diphosphate kinase: ndk.

Reaction sequence 6:
1. GMP => Guanosine. GMP + H2O <=> Guanosine + Orthophosphate (R01227, EC 3.1.3.5). Catalysed by 5'/3'-nucleotidase: surE; 5'-nucleotidase / UDP-sugar diphosphatase: JWJ88_13270.
2. Guanosine <=> Guanine. Guanosine + Orthophosphate <=> Guanine + alpha-D-Ribose 1-phosphate (R02147, EC 2.4.2.1). Catalysed by purine-nucleoside phosphorylase: JWJ88_01795; purine-nucleoside/S-methyl-5'-thioadenosine phosphorylase / adenosine deaminase: pgeF.
3. Guanine => Xanthine. Guanine + H2O <=> Xanthine + Ammonia (R01676, EC 3.5.4.3). Catalysed by guanine deaminase: guaD (JWJ88_04520).
4. Xanthine => Urate. Reaction R02103 (xdhA, xdhB), as in step 7 of reaction sequence 2.

Further reactions:
  5-Hydroxyisourate => 5-Hydroxy-2-oxo-4-ureido-2,5-dihydro-1H-imidazole-5-carboxylate. 5-Hydroxyisourate + H2O <=> 5-Hydroxy-2-oxo-4-ureido-2,5-dihydro-1H-imidazole-5-carboxylate (R06601, EC 3.5.2.17). Catalysed by 5-hydroxyisourate hydrolase: uraH (JWJ88_04555).
  (S)-Allantoin <=> Allantoate. (S)-Allantoin + H2O <=> Allantoate (R02425, EC 3.5.2.5). Catalysed by allantoinase: puuE (JWJ88_19360).
  D-Ribose 5-phosphate => 5-Phospho-alpha-D-ribose 1-diphosphate. ATP + D-Ribose 5-phosphate <=> AMP + 5-Phospho-alpha-D-ribose 1-diphosphate (R01049, EC 2.7.6.1). Catalysed by ribose-phosphate pyrophosphokinase: JWJ88_14405.
  1-(5'-Phosphoribosyl)-5-amino-4-imidazolecarboxamide <=> 5-Amino-4-imidazolecarboxyamide. 1-(5'-Phosphoribosyl)-5-amino-4-imidazolecarboxamide + Diphosphate <=> 5-Amino-4-imidazolecarboxyamide + 5-Phospho-alpha-D-ribose 1-diphosphate (R04378, EC 2.4.2.7). Catalysed by adenine phosphoribosyltransferase: JWJ88_16580.
  AMP => Adenine. AMP + H2O <=> Adenine + D-Ribose 5-phosphate (R00182, EC 3.2.2.4). Catalysed by AMP nucleosidase: JWJ88_09965.
  Adenine => Hypoxanthine. Adenine + H2O <=> Hypoxanthine + Ammonia (R01244, EC 3.5.4.2). Catalysed by adenine deaminase: ade (JWJ88_13535).
  Adenine <=> Deoxyadenosine. Deoxyadenosine + Orthophosphate <=> Adenine + 2-Deoxy-D-ribose 1-phosphate (R02557, EC 2.4.2.1). Catalysed by purine-nucleoside phosphorylase: JWJ88_01795.
  dAMP <=> dADP. ATP + dAMP <=> ADP + dADP (R01547, EC 2.7.4.3). Catalysed by adenylate kinase: JWJ88_02920.
  dAMP <=> Deoxyadenosine. dAMP + H2O <=> Deoxyadenosine + Orthophosphate (R02088, EC 3.1.3.5, 3.1.3.89). Catalysed by 5'/3'-nucleotidase: surE; 5'-nucleotidase: JWJ88_00140; 5'-nucleotidase / UDP-sugar diphosphatase: JWJ88_13270.
  Deoxyadenosine => Deoxyinosine. Deoxyadenosine + H2O <=> Deoxyinosine + Ammonia (R02556, EC 3.5.4.4). Catalysed by adenosine deaminase: JWJ88_08305.
  Deoxyinosine <=> Hypoxanthine. Deoxyinosine + Orthophosphate <=> Hypoxanthine + 2-Deoxy-D-ribose 1-phosphate (R02748, EC 2.4.2.1). Catalysed by purine-nucleoside phosphorylase: JWJ88_01795.
  AMP <=> Adenine. AMP + Diphosphate <=> Adenine + 5-Phospho-alpha-D-ribose 1-diphosphate (R00190, EC 2.4.2.7). Catalysed by adenine phosphoribosyltransferase: JWJ88_16580.
  Adenosine <=> Adenine. Adenosine + Orthophosphate <=> Adenine + alpha-D-Ribose 1-phosphate (R01561, EC 2.4.2.1). Catalysed by purine-nucleoside phosphorylase: JWJ88_01795; purine-nucleoside/S-methyl-5'-thioadenosine phosphorylase / adenosine deaminase: pgeF.
  Xanthine => Xanthosine 5'-phosphate. Xanthosine 5'-phosphate + Diphosphate <=> Xanthine + 5-Phospho-alpha-D-ribose 1-diphosphate (R02142, EC 2.4.2.22). Catalysed by xanthine phosphoribosyltransferase: gpt (JWJ88_07865).
  Xanthosine 5'-phosphate => Xanthosine. Xanthosine 5'-phosphate + H2O <=> Xanthosine + Orthophosphate (R02719, EC 3.1.3.5). Catalysed by 5'/3'-nucleotidase: surE; 5'-nucleotidase / UDP-sugar diphosphatase: JWJ88_13270.
  Xanthosine <=> Xanthine. Xanthosine + Orthophosphate <=> Xanthine + alpha-D-Ribose 1-phosphate (R02297, EC 2.4.2.1). Catalysed by purine-nucleoside phosphorylase: JWJ88_01795.
  (S)-Ureidoglycine => (S)-Ureidoglycolate. (S)-Ureidoglycine + H2O <=> (S)-Ureidoglycolate + Ammonia (R05554, EC 3.5.3.26). Catalysed by (S)-ureidoglycine aminohydrolase: JWJ88_19365.
  (S)-Ureidoglycolate <=> Urea + Glyoxylate. (S)-Ureidoglycolate <=> Glyoxylate + Urea (R00776, EC 4.3.2.3). Catalysed by ureidoglycolate lyase: JWJ88_06920; ureidoglycolate lyase: JWJ88_00285.
  Urea => HCO3- + Ammonia. Urea + 2 H2O <=> HCO3- + 2 Ammonia (R13420, EC 3.5.1.5). Catalysed by urease subunit alpha: ureC (JWJ88_11680); urease subunit beta: JWJ88_11685; urease subunit gamma: JWJ88_11695.
  ATP => AMP. ATP + H2O <=> AMP + Diphosphate (R00087, EC 3.6.1.9). Catalysed by nucleoside triphosphate diphosphatase: mazG (JWJ88_05360).
  3',5'-Cyclic AMP => AMP. 3',5'-Cyclic AMP + H2O <=> AMP (R00191, EC 3.1.4.53). Catalysed by 3',5'-cyclic-AMP phosphodiesterase: JWJ88_09520.
  ATP => dATP. ATP + Formate <=> dATP + CO2 + H2O (R11634, EC 1.1.98.6). Catalysed by ribonucleoside-triphosphate reductase (formate): JWJ88_19965.
  Guanine => GMP. GMP + Diphosphate <=> Guanine + 5-Phospho-alpha-D-ribose 1-diphosphate (R01229, EC 2.4.2.22). Catalysed by xanthine phosphoribosyltransferase: gpt.
  dGTP => dGMP. dGTP + H2O <=> dGMP + Diphosphate (R01855, EC 3.6.1.-). Catalysed by XTP/dITP diphosphohydrolase: rdgB (JWJ88_10785).
  dGMP <=> Deoxyguanosine. dGMP + H2O <=> Deoxyguanosine + Orthophosphate (R01968, EC 3.1.3.5, 3.1.3.89). Catalysed by 5'/3'-nucleotidase: surE; 5'-nucleotidase: JWJ88_00140; 5'-nucleotidase / UDP-sugar diphosphatase: JWJ88_13270.
  dGMP <=> dGDP. ATP + dGMP <=> ADP + dGDP (R02090, EC 2.7.4.8). Catalysed by guanylate kinase: gmk.
  N6-Succino-2-amino-2'-deoxyadenylate => dZMP. N6-Succino-2-amino-2'-deoxyadenylate <=> dZMP + Fumarate (R12851, EC 4.3.2.2). Catalysed by adenylosuccinate lyase: JWJ88_13920.
  dZMP => dZDP. dZMP + ATP <=> dZDP + ADP (R12852, EC 2.7.4.8). Catalysed by guanylate kinase: gmk.
  dZDP => dZTP. dZDP + ATP <=> dZTP + ADP (R12853, EC 2.7.4.6). Catalysed by nucleoside-diphosphate kinase: ndk.
  Deoxyguanosine <=> Guanine. Deoxyguanosine + Orthophosphate <=> Guanine + 2-Deoxy-D-ribose 1-phosphate (R01969, EC 2.4.2.1). Catalysed by purine-nucleoside phosphorylase: JWJ88_01795.
  dGTP => Deoxyguanosine. dGTP + H2O <=> Deoxyguanosine + Triphosphate (R01856, EC 3.1.5.1). Catalysed by dGTPase: JWJ88_03380.
  GTP => GMP. GTP + H2O <=> GMP + Diphosphate (R00426, EC 3.6.1.9). Catalysed by nucleoside triphosphate diphosphatase: mazG.
  GTP => Guanosine 3'-diphosphate 5'-triphosphate. ATP + GTP <=> AMP + Guanosine 3'-diphosphate 5'-triphosphate (R00429, EC 2.7.6.5). Catalysed by GTP diphosphokinase / guanosine-3',5'-bis(diphosphate) 3'-diphosphatase: JWJ88_05265.
  Guanosine 3'-diphosphate 5'-triphosphate <=> Guanosine 3',5'-bis(diphosphate). Guanosine 3'-diphosphate 5'-triphosphate + H2O <=> Guanosine 3',5'-bis(diphosphate) + Orthophosphate (R03409, EC 3.6.1.11, 3.6.1.40). Catalysed by exopolyphosphatase / guanosine-5'-triphosphate,3'-diphosphate pyrophosphatase: JWJ88_05945, JWJ88_06365.
  Guanosine 3',5'-bis(diphosphate) <=> GDP. Guanosine 3',5'-bis(diphosphate) + H2O <=> GDP + Diphosphate (R00336, EC 3.1.7.2). Catalysed by GTP diphosphokinase / guanosine-3',5'-bis(diphosphate) 3'-diphosphatase: JWJ88_05265.
  GTP => dGTP. GTP + Formate <=> dGTP + CO2 + H2O (R11633, EC 1.1.98.6). Catalysed by ribonucleoside-triphosphate reductase (formate): JWJ88_19965.
  IDP <=> ITP. ATP + IDP <=> ADP + ITP (R00722, EC 2.7.4.6). Catalysed by nucleoside-diphosphate kinase: ndk.
  ITP => IMP. ITP + H2O <=> IMP + Diphosphate (R00720, EC 3.6.1.66). Catalysed by XTP/dITP diphosphohydrolase: rdgB; nucleoside triphosphate diphosphatase: mazG.
  alpha-D-Ribose 1-phosphate <=> D-Ribose 5-phosphate (R01057, EC 5.4.2.2, 5.4.2.7). Catalysed by phosphoglucomutase: JWJ88_18650; phosphopentomutase: JWJ88_08310.
  XTP => Xanthosine 5'-phosphate. XTP + H2O <=> Xanthosine 5'-phosphate + Diphosphate (R02720, EC 3.6.1.66). Catalysed by XTP/dITP diphosphohydrolase: rdgB.
  dIDP <=> dITP. ATP + dIDP <=> ADP + dITP (R03530, EC 2.7.4.6). Catalysed by nucleoside-diphosphate kinase: ndk.
  dITP => 2'-Deoxyinosine 5'-phosphate. dITP + H2O <=> 2'-Deoxyinosine 5'-phosphate + Diphosphate (R03531, EC 3.6.1.66). Catalysed by XTP/dITP diphosphohydrolase: rdgB.
  2',3'-Cyclic AMP => 3'-AMP. 2',3'-Cyclic AMP + H2O <=> 3'-AMP (R03537, EC 3.1.4.16). Catalysed by 2',3'-cyclic-nucleotide 2'-phosphodiesterase: JWJ88_13580.
  3'-AMP => Adenosine. 3'-AMP + H2O <=> Adenosine + Orthophosphate (R01562, EC 3.1.3.6). Catalysed by 5'/3'-nucleotidase: surE.
  2',3'-Cyclic GMP => Guanosine 3'-phosphate. 2',3'-Cyclic GMP + H2O <=> Guanosine 3'-phosphate (R05135, EC 3.1.4.16). Catalysed by 2',3'-cyclic-nucleotide 2'-phosphodiesterase: JWJ88_13580.
  Guanosine 3'-phosphate => Guanosine. Guanosine 3'-phosphate + H2O <=> Guanosine + Orthophosphate (R02148, EC 3.1.3.6). Catalysed by 5'/3'-nucleotidase: surE.
  Sulfate => Adenylyl sulfate. ATP + Sulfate <=> Diphosphate + Adenylyl sulfate (R00529, EC 2.7.7.4). Catalysed by bifunctional enzyme CysN/CysC: cysN (JWJ88_16115); sulfate adenylyltransferase subunit 2: cysD (JWJ88_16120).
  Adenylyl sulfate => 3'-Phosphoadenylyl sulfate. ATP + Adenylyl sulfate <=> ADP + 3'-Phosphoadenylyl sulfate (R00509, EC 2.7.1.25). Catalysed by bifunctional enzyme CysN/CysC: cysN.

The pathway described above: Purine metabolism - Paracoccus methylovorus
KEGG pathway pmeh00230
Class: Metabolism > Nucleotide metabolism

Modules complete in this genome:
  De novo purine biosynthesis, PRPP + glutamine => IMP (M00048)
  Adenine ribonucleotide biosynthesis, IMP => ADP,ATP (M00049)
  Guanine ribonucleotide biosynthesis, IMP => GDP,GTP (M00050)
  Deoxyribonucleotide biosynthesis, ADP/GDP/CDP/UDP => dATP/dGTP/dCTP/dUTP (M00053)
  PRPP biosynthesis, ribose-5P => PRPP (M00005)
  Guanine ribonucleotide degradation, GMP => Urate (M00959)
  Adenine ribonucleotide degradation, AMP => Urate (M00958)
